Pathway: Thiamine metabolism - Tachyglossus aculeatus (Australian echidna)
KEGG pathway tacu00730
Organism: Tachyglossus aculeatus (Australian echidna) (Eukaryotes > Animals > Mammals > Monotremata)
Derived from the reference map by orthology, which does not show that the pathway is active here.
Only part of this genome's gene assignments is listed here.
Class: Metabolism > Metabolism of cofactors and vitamins

[Reactions]
  Thiamin monophosphate => Thiamine. Thiamin monophosphate + H2O <=> Thiamine + Orthophosphate (R02135, EC 3.1.3.1). Catalysed by alkaline phosphatase: ALPL (119928635), ALPI (119928913).
  Thiamine => Thiamin diphosphate. ATP + Thiamine <=> AMP + Thiamin diphosphate (R00619, EC 2.7.6.2). Catalysed by thiamine pyrophosphokinase: TPK1 (119940207).
  Thiamin diphosphate => Thiamin monophosphate. Thiamin diphosphate + H2O <=> Thiamin monophosphate + Orthophosphate (R00615, EC 3.6.1.15). Catalysed by nucleoside-triphosphatase: NTPCR (119940713).
  Thiamin triphosphate => Thiamin diphosphate. Thiamin triphosphate + H2O <=> Thiamin diphosphate + Orthophosphate (R00618, EC 3.6.1.28). Catalysed by thiamine-triphosphatase: THTPA (119920790).
  Thiamin diphosphate => Thiamin triphosphate. Thiamin diphosphate + ADP <=> Thiamin triphosphate + AMP (R11319, EC 2.7.4.3). Catalysed by adenylate kinase: 119919791, AK5 (119926749), AK8 (119926957), AK1 (119927116), AK7 (119927404), AK4 (119933175), AK2 (119938214).
  [Enzyme]-cysteine + L-Cysteine => [Enzyme]-S-sulfanylcysteine. [Enzyme]-cysteine + L-Cysteine <=> [Enzyme]-S-sulfanylcysteine + L-Alanine (R07460, EC 2.8.1.7). Catalysed by cysteine desulfurase: NFS1 (119931552).
